# Epithelial cell signaling in Helicobacter pylori infection - Helicobacter typhlonius
KEGG pathway hty05120
Organism: Helicobacter typhlonius (Prokaryotes > Bacteria > Campylobacterota > Helicobacter)
Derived from the reference map by orthology, which does not show that the pathway is active here.
Class: Human Diseases > Infectious disease: bacterial

Two major virulence factors of H. pylori are the vacuolating cytotoxin (VacA) and the cag type-IV secretion system (T4SS) and its translocated effector protein, cytotoxin-associated antigen A (CagA). VacA binds to lipid rafts and glycosylphosphatidylinositol-anchored proteins (GPI-APs) of the target cell membrane. After insertion into the plasma membrane, VacA channels are endocytosed and eventually reach late endosomal compartments, increasing their permeability to anions with enhancement of the electrogenic vacuolar ATPase (v-ATPase) proton pump. In the presence of weak bases, osmotically active acidotropic ions will accumulate in the endosomes. This leads to water influx and vesicle swelling, an essential step in vacuole formation. In addition, it is reported that the VacA cleavage product binds to the tyrosine phosphatase receptor zeta (Ptprz) on epithelial cells and the induced signaling leads to the phosphorylation of the G protein-coupled receptor kinase-interactor 1 (Git1) and induces ulcerogenesis in mice. The other virulence factor cag T4SS mediates the translocation of the effector protein CagA, which is subsequently phosphorylated by a Src kinase. Phosphorylated CagA interacts with the protein tyrosine phosphatase SHP-2, thus stimulating its phosphatase activity. Activated SHP-2 is able to induce MAPK signalling through Ras/Raf-dependent and -independent mechanisms. Deregulation of this pathway by CagA may lead to abnormal proliferation and movement of gastric epithelial cells.

[Genes]
BN2458_PEG1721: ATPase required for both assembly of type IV secretion complex and secretion of T-DNA complex, VirB11 [K03196; EC 7.4.2.8]
BN2458_PEG0384: Putative protease [K08303; EC 3.4.-.-]
BN2458_PEG1726: cag pathogenicity island protein [K12097]
